MapMan bin: Nutrient uptake > nitrogen assimilation > nitrate assimilation > nitrite reductase
Species: Chlamydomonas reinhardtii
Database: MapMan bin assignment (PLAZA 5.0)
Identifier: 25.1.3.2
Parent bin: Nutrient uptake > nitrogen assimilation > nitrate assimilation

Genes assigned to this bin (1):
- CHLRE_09g410750v5 (uncharacterized protein)
